5-phospho-alpha-D-ribose 1-diphosphate biosynthesis in Carnobacterium iners

Class: Metabolic intermediate biosynthesis. Proteins placed by automatic annotation (unreviewed entries).

Sub-pathway: 5-phospho-alpha-D-ribose 1-diphosphate from D-ribose 5-phosphate (route I)
Step 1 of 1: ribose-phosphate diphosphokinase (EC 2.7.6.1). Genes: prs (SAMN04488700_0564, A0A1X7MSC9)
  D-ribose 5-phosphate + ATP = 5-phospho-alpha-D-ribose 1-diphosphate + AMP + H(+) [RHEA:15609]

Not placed at a step:
Member: phosphopentomutase (EC 5.4.2.7). Genes: deoB (SAMN04488700_1102, A0A1X7MY38), deoB (SAMN04488700_1789, A0A1X7NCI3)
  2-deoxy-alpha-D-ribose 1-phosphate = 2-deoxy-D-ribose 5-phosphate [RHEA:27658]
  alpha-D-ribose 1-phosphate = D-ribose 5-phosphate [RHEA:18793]
